One subsystem of AGORA2 Campylobacter gracilis RM3268, a genome-scale metabolic model of Campylobacter gracilis RM3268, version 2.01: 22 reactions and 12 genes.

1. dihydroxy-acid dehydratase (2,3-dihydroxy-3-methylbutanoate), EC 4.2.1.9
   (R)-2,3-Dihydroxy-3-methylbutanoate => 3-methyl-2-oxobutanoate + H2O  (cytosol)
   Genes: 553220.3.2270.peg

2. 3-methyl-2-oxobutanoate synthase, EC 2.3.3.13, 4.1.3.12
   3-Carboxy-3-hydroxy-4-methylpentanoate + CoA + H+ <=> 3-methyl-2-oxobutanoate + Acetyl-CoA + H2O  (cytosol)
   Genes: 553220.3.2635.peg

3. Valine Transaminase, EC 2.6.1.42, 2.6.1.6
   2-Oxoglutarate + L-valine <=> 3-methyl-2-oxobutanoate + L-glutamate  (cytosol)
   Genes: 553220.3.1471_18.peg

4. Isoleucine Transaminase, EC 2.6.1.42
   2-Oxoglutarate + L-isoleucine <=> 3-methyl-2-oxopentanoate + L-glutamate  (cytosol)
   Genes: 553220.3.1471_18.peg

5. 2-oxoisovalerate dehydrogenase (acylating; 3-methyl-2-oxopentanoate), EC 1.2.1.25
   3-methyl-2-oxopentanoate + CoA + NAD+ => 2-methylbutanoyl-CoA(4-) + CO2 + NADH  (cytosol)

6. Leucine Transaminase, EC 2.6.1.42, 2.6.1.6, 2.6.1.67
   2-Oxoglutarate + L-leucine <=> 4-methyl-2-oxopentanoate + L-glutamate  (cytosol)
   Genes: 553220.3.1471_18.peg

7. 2-oxoisovalerate dehydrogenase (acylating; 4-methyl-2-oxopentaoate), EC 1.2.1.25
   4-methyl-2-oxopentanoate + CoA + NAD+ <=> CO2 + Isovaleryl-CoA + NADH  (cytosol)

8. (2R,3S)-3-methylmalate:NAD+ oxidoreductase
   D-erythro-3-Methylmalate + NAD+ => 2-Oxobutanoate + CO2 + NADH  (cytosol)
   Genes: 553220.3.135.peg

9. (S)-2-Aceto-2-hydroxybutanoate pyruvate-lyase (carboxylating), EC 2.2.1.6
   2-Oxobutanoate + Hydroxy ethyl Thiamin diphosphate <=> (S)-2-Aceto-2-hydroxybutanoate + Thiamine diphosphate  (cytosol)
   Genes: 553220.3.981_7.peg or 553220.3.982_6.peg

10. (S)-2-Aceto-2-hydroxybutanoate isomerase, EC 1.1.1.86, 5.4.99.3
   (S)-2-Aceto-2-hydroxybutanoate <=> (R)-3-Hydroxy-3-methyl-2-oxopentanoate  (cytosol)
   Genes: g.2260.peg.233 or g.2260.peg.233

11. (R)-2,3-Dihydroxy-3-methylpentanoate:NADP+ oxidoreductase, EC 1.1.1.86
   (R)-2,3-Dihydroxy-3-methylpentanoate + NADP+ <=> (R)-3-Hydroxy-3-methyl-2-oxopentanoate + H+ + NADPH  (cytosol)
   Genes: g.2260.peg.233 or g.2260.peg.233

12. ketol-acid reductoisomerase (2-Acetolactate), EC 1.1.1.86
   (S)-2-Aceto-2-hydroxybutanoate + H+ + NADPH <=> (R)-2,3-Dihydroxy-3-methylpentanoate + NADP+  (cytosol)
   Genes: 553220.3.1797.peg

13. Dihydroxy-acid dehydratase (2,3-dihydroxy-3-methylpentanoate), EC 4.2.1.9
   (R)-2,3-Dihydroxy-3-methylpentanoate => 3-methyl-2-oxopentanoate + H2O  (cytosol)
   Genes: 553220.3.2270.peg

14. pyruvatethiamin diphosphate acetaldehydetransferase, EC 2.2.1.6
   H+ + Pyruvate + Thiamine diphosphate => CO2 + Hydroxy ethyl Thiamin diphosphate  (cytosol)
   Genes: 553220.3.peg.981 or 553220.3.peg.982

15. 2-Acetolactate pyruvate-lyase (carboxylating), EC 2.2.1.6
   (S)-2-Acetolactate + Thiamine diphosphate <=> Hydroxy ethyl Thiamin diphosphate + Pyruvate  (cytosol)
   Genes: 553220.3.981_7.peg or 553220.3.982_6.peg

16. 3-isopropylmalate dehydrogenase (EC 1.1.1.85)
   3-Carboxy-2-hydroxy-4-methylpentanoate + NAD+ <=> 3-Carboxy-4-methyl-2-oxopentanoate + H+ + NADH  (cytosol)
   Genes: 553220.3.135.peg

17. 2-Oxo-4-methyl-3-carboxypentanoate decarboxylation, EC 1.1.1.85
   3-Carboxy-4-methyl-2-oxopentanoate + H+ => 4-methyl-2-oxopentanoate + CO2  (cytosol)

18. 3-isopropylmalate dehydratase, EC 4.2.1.33
   3-Carboxy-2-hydroxy-4-methylpentanoate <=> 2-Isopropylmaleate + H2O  (cytosol)
   Genes: 553220.3.136_16.peg or 553220.3.2273_15.peg

19. 2-isopropylmalate hydratase, EC 4.2.1.33
   2-Isopropylmaleate + H2O <=> 3-Carboxy-3-hydroxy-4-methylpentanoate  (cytosol)
   Genes: 553220.3.136_16.peg or 553220.3.2273_15.peg

20. ketol-acid reductoisomerase (2,3-dihydroxy-3-methylbutanoate), EC 1.1.1.86
   (R)-2,3-Dihydroxy-3-methylbutanoate + NADP+ <=> (S)-2-Acetolactate + H+ + NADPH  (cytosol)
   Genes: 553220.3.1797.peg

21. (S)-2-Acetolactate isomerase, EC 5.4.99.3, 1.1.1.86
   (S)-2-Acetolactate <=> 2-Oxo-3-hydroxyisovalerate  (cytosol)
   Genes: 553220.3.1797.peg

22. ketol-acid reductoisomerase (2,3-dihydroxy-3-methylbutanoate), EC 1.1.1.86
   (R)-2,3-Dihydroxy-3-methylbutanoate + NADP+ <=> 2-Oxo-3-hydroxyisovalerate + H+ + NADPH  (cytosol)
   Genes: 553220.3.1797.peg

Subsystem: Valine, leucine, and isoleucine metabolism